Folate biosynthesis in Bisgaardia hudsonensis M327992

Genome GCF_013377195.1 (Gammaproteobacteria); 7 of 9 orthologous groups present.

- FolE, GTP cyclohydrolase I (COG0302; EC 3.5.4.16): A6A11_RS05475 (WP_132022819.1, 218 aa)
- NIF3, GTP cyclohydrolase II (COG0327; EC 3.5.4.16): A6A11_RS07785 (WP_132023616.1, 251 aa)
- FolB, Dihydroneopterin aldolase (COG1539; EC 4.1.2.25): A6A11_RS08615 (WP_132024298.1, 117 aa)
- FolK, 7,8-dihydro-6-hydroxymethylpterin-pyrophosphokinase (COG0801; EC 2.7.6.3): A6A11_RS06865 (WP_132023251.1, 159 aa)
- FolP, Dihydropteroate synthase (COG0294; EC 2.5.1.15): A6A11_RS04080 (WP_132022234.1, 275 aa)
- FolC, Folylpolyglutamate synthase/Dihydrofolate synthase (COG0285; EC 6.3.2.12;EC 6.3.2.17): A6A11_RS05285 (WP_165906470.1, 447 aa)
- FolA, Dihydrofolate reductase (COG0262; EC 1.5.1.3): A6A11_RS08415 (WP_132024218.1, 161 aa)
Not found in this genome: FolE2 (COG1469), PhoA (COG1785)
